Organism: Gossypium laxum. Proteins placed by automatic annotation (unreviewed entries).

Other members. Genes: Golax_012608 (A0A7J8ZPN7)

Pathway: beta-alanine biosynthesis (amino-acid biosynthesis) in Gossypium laxum.
